Monobactam biosynthesis - Marinobacter alkaliphilus
KEGG pathway mall00261
Organism: Marinobacter alkaliphilus (Prokaryotes > Bacteria > other Gammaproteobacteria > Marinobacter)
Derived from the reference map by orthology, which does not show that the pathway is active here.
Class: Metabolism > Biosynthesis of other secondary metabolites

Monobactams are beta-lactam antibiotics containing a monocyclic beta-lactam nucleus, which is structurally different from penicillin and cephalosporin core structures with another fused ring. This diagram shows biosynthesis of nocardicin A, a naturally occurring monobactam, via the pentapeptide formed by condensation of L-4-hydroxyphenylglycine (L-pHPG), L-arginine and L-serine. Other naturally occurring monobactams are also shown but the biosynthetic pathway is not yet fully characterized. Sulfazecin and other 3-aminomonobactamic acid derivatives are derived from serine or threonine, and tabtoxinine-beta-lactam is a phytotoxin. Aztreonam, a synthetic monobactam originally isolated as SQ 26,180 from Chromobacterium violaceum, is the first clinically used monobactam.

## Reactions
  L-Aspartate => 4-Phospho-L-aspartate. ATP + L-Aspartate <=> ADP + 4-Phospho-L-aspartate (R00480, EC 2.7.2.4). Catalysed by aspartate kinase: PBN92_00700, PBN92_11805.
  Sulfate => Adenylyl sulfate. ATP + Sulfate <=> Diphosphate + Adenylyl sulfate (R00529, EC 2.7.7.4). Catalysed by sulfate adenylyltransferase subunit 1: cysN (PBN92_13685); sulfate adenylyltransferase subunit 2: cysD (PBN92_13680).
  Pyruvate + L-Aspartate 4-semialdehyde => (2S,4S)-4-Hydroxy-2,3,4,5-tetrahydrodipicolinate. L-Aspartate 4-semialdehyde + Pyruvate <=> (2S,4S)-4-Hydroxy-2,3,4,5-tetrahydrodipicolinate + H2O (R10147, EC 4.3.3.7). Catalysed by 4-hydroxy-tetrahydrodipicolinate synthase: dapA (PBN92_08930).
  (2S,4S)-4-Hydroxy-2,3,4,5-tetrahydrodipicolinate => 2,3,4,5-Tetrahydrodipicolinate. 2,3,4,5-Tetrahydrodipicolinate + NAD+ + H2O <=> (2S,4S)-4-Hydroxy-2,3,4,5-tetrahydrodipicolinate + NADH + H+ (R04198, EC 1.17.1.8). Catalysed by 4-hydroxy-tetrahydrodipicolinate reductase: dapB (PBN92_16850).
  (2S,4S)-4-Hydroxy-2,3,4,5-tetrahydrodipicolinate => 2,3,4,5-Tetrahydrodipicolinate. 2,3,4,5-Tetrahydrodipicolinate + NADP+ + H2O <=> (2S,4S)-4-Hydroxy-2,3,4,5-tetrahydrodipicolinate + NADPH + H+ (R04199, EC 1.17.1.8). Catalysed by 4-hydroxy-tetrahydrodipicolinate reductase: dapB.

## Other genes on the map
  asd (PBN92_09575): aspartate-semialdehyde dehydrogenase [K00133; EC 1.2.1.11]
